A KEGG organism pathway
Organism: Pseudomonas anuradhapurensis (Prokaryotes > Bacteria > other Gammaproteobacteria > Pseudomonas)
Genes are placed on KEGG's reference pathway by orthology. The organism may not use every step.

## Genes
secY (HU763_002350): preprotein translocase subunit SecY [K03076]
secE (HU763_002185): preprotein translocase subunit SecE [K03073]
secG (HU763_021085): preprotein translocase subunit SecG [K03075]
secD (HU763_004415): protein translocase subunit SecD [K03072]
secF (HU763_004420): protein translocase subunit SecF [K03074]
yajC (HU763_004410): preprotein translocase subunit YajC [K03210]
yidC (HU763_024620): membrane protein insertase YidC [K03217]
secA (HU763_020030): preprotein translocase subunit SecA [K03070; EC 7.4.2.8]
secB (HU763_022710): protein-export chaperone SecB [K03071]
ffh (HU763_005460): signal recognition particle protein [K03106; EC 3.6.5.4]
ffs (HU763_016590): signal recognition particle sRNA small type [K01983]
ftsY (HU763_023080): signal recognition particle-docking protein FtsY [K03110]
tatA (HU763_005325): twin-arginine translocase TatA/TatE family subunit [K03116]
HU763_022500: twin-arginine translocase TatA/TatE family subunit [K03116]
tatB (HU763_005320): Sec-independent protein translocase protein TatB [K03117]
tatB (HU763_022505): Sec-independent protein translocase protein TatB [K03117]
tatC (HU763_005315): twin-arginine translocase subunit TatC [K03118]
tatC (HU763_022510): twin-arginine translocase subunit TatC [K03118]
lepB (HU763_019320): signal peptidase I [K03100; EC 3.4.21.89]
lspA (HU763_003200): signal peptidase II [K03101; EC 3.4.23.36]

This pathway is Protein export - Pseudomonas anuradhapurensis.
KEGG pathway panh03060
Class: Genetic Information Processing > Folding, sorting and degradation

The protein export is the active transport of proteins from the cytoplasm to the exterior of the cell, or to the periplasmic compartment in Gram-negative bacteria. The sec dependent pathway is the general protein export system that transports newly synthesized proteins into or across the cell membrane. The translocation channel is formed from a conserved trimeric membrane protein complex, called the Sec61/SecY complex. The twin-arginine translocation (Tat) pathway is another protein transport system that transports folded proteins in bacteria, archaea, and chloroplasts. Many Tat systems comprise three functionally different membrane proteins, TatA, TatB, and TatC, but TatA and TatE seem to have overlapping functions, with TatA having by far the more important role.
